# Pyrimidine metabolism - Paenimyroides aestuarii
KEGG pathway paae00240
Organism: Paenimyroides aestuarii (Prokaryotes > Bacteria > Bacteroidota > Paenimyroides)
Projected from a reference pathway through KEGG orthologs, so not all of it need apply to this organism.
Class: Metabolism > Nucleotide metabolism

## Pyrimidine ribonucleotide biosynthesis, UMP => UDP/UTP,CDP/CTP (module M00052, complete in this genome)
(1) UMP <=> UDP. ATP + UMP <=> ADP + UDP (R00158, EC 2.7.4.22). Catalysed by uridylate kinase: pyrH (NPX36_01870).
(2) UDP <=> UTP. ATP + UDP <=> ADP + UTP (R00156, EC 2.7.4.6). Catalysed by nucleoside-diphosphate kinase: NPX36_08570.
(3) UTP => CTP. ATP + UTP + Ammonia <=> ADP + Orthophosphate + CTP (R00571, EC 6.3.4.2). Catalysed by CTP synthase: NPX36_11430. Alternatively: ATP + UTP + L-Glutamine + H2O <=> ADP + Orthophosphate + CTP + L-Glutamate (R00573, EC 6.3.4.2). Catalysed by CTP synthase: NPX36_11430.
(4) CTP <=> CDP. ATP + CDP <=> ADP + CTP (R00570, EC 2.7.4.6). Catalysed by nucleoside-diphosphate kinase: NPX36_08570.

## Deoxyribonucleotide biosynthesis, ADP/GDP/CDP/UDP => dATP/dGTP/dCTP/dUTP (module M00053, complete in this genome)
(1) ADP => dADP. dADP + Thioredoxin disulfide + H2O <=> Thioredoxin + ADP (R02017, EC 1.17.4.1). Catalysed by ribonucleoside-diphosphate reductase alpha chain: NPX36_09615, NPX36_09625; ribonucleoside-diphosphate reductase beta chain: NPX36_09620.
(2) dADP => dATP. ATP + dADP <=> ADP + dATP (R01137, EC 2.7.4.6). Catalysed by nucleoside-diphosphate kinase: NPX36_08570.
(3) New starting compound: GDP => dGDP. dGDP + Thioredoxin disulfide + H2O <=> GDP + Thioredoxin (R02019, EC 1.17.4.1). Catalysed by ribonucleoside-diphosphate reductase alpha chain: NPX36_09615, NPX36_09625; ribonucleoside-diphosphate reductase beta chain: NPX36_09620.
(4) dGDP => dGTP. ATP + dGDP <=> ADP + dGTP (R01857, EC 2.7.4.6). Catalysed by nucleoside-diphosphate kinase: NPX36_08570.
(5) New starting compound: CDP => dCDP. dCDP + Thioredoxin disulfide + H2O <=> Thioredoxin + CDP (R02024, EC 1.17.4.1). Catalysed by ribonucleoside-diphosphate reductase alpha chain: NPX36_09615, NPX36_09625; ribonucleoside-diphosphate reductase beta chain: NPX36_09620.
(6) dCDP <=> dCTP. ATP + dCDP <=> ADP + dCTP (R02326, EC 2.7.4.6). Catalysed by nucleoside-diphosphate kinase: NPX36_08570.
(7) New starting compound: UDP => dUDP. dUDP + Thioredoxin disulfide + H2O <=> Thioredoxin + UDP (R02018, EC 1.17.4.1). Catalysed by ribonucleoside-diphosphate reductase alpha chain: NPX36_09615, NPX36_09625; ribonucleoside-diphosphate reductase beta chain: NPX36_09620.
(8) dUDP <=> dUTP. ATP + dUDP <=> ADP + dUTP (R02331, EC 2.7.4.6). Catalysed by nucleoside-diphosphate kinase: NPX36_08570.

## De novo pyrimidine biosynthesis, glutamine (+ PRPP) => UMP (module M00051, partly present)
(1) L-Glutamine => Carbamoyl phosphate. 2 ATP + L-Glutamine + HCO3- + H2O <=> 2 ADP + Orthophosphate + L-Glutamate + Carbamoyl phosphate (R00575, EC 6.3.5.5). Catalysed by carbamoyl-phosphate synthase large subunit: carB (NPX36_13575); carbamoyl-phosphate synthase small subunit: carA (NPX36_08135).
(2) Carbamoyl phosphate => N-Carbamoyl-L-aspartate. Carbamoyl phosphate + L-Aspartate <=> Orthophosphate + N-Carbamoyl-L-aspartate (R01397, EC 2.1.3.2). Catalysed by aspartate carbamoyltransferase catalytic subunit: NPX36_13145.
(3) N-Carbamoyl-L-aspartate <=> (S)-Dihydroorotate. (S)-Dihydroorotate + H2O <=> N-Carbamoyl-L-aspartate (R01993, EC 3.5.2.3). Catalysed by dihydroorotase: NPX36_07130, NPX36_11985.
(4) (S)-Dihydroorotate <=> Orotate. (S)-Dihydroorotate + Quinone <=> Orotate + Hydroquinone (R01868, EC 1.3.5.2). Catalysed by dihydroorotate dehydrogenase: NPX36_08805.
(5) Orotate + 5-Phospho-alpha-D-ribose 1-diphosphate <=> Orotidine 5'-phosphate. Orotidine 5'-phosphate + Diphosphate <=> Orotate + 5-Phospho-alpha-D-ribose 1-diphosphate (R01870, EC 2.4.2.10). Catalysed by orotate phosphoribosyltransferase: pyrE (NPX36_01070).
(6) Orotidine 5'-phosphate => UMP. Orotidine 5'-phosphate <=> UMP + CO2 (R00965, EC 4.1.1.23). Catalysed by orotidine-5'-phosphate decarboxylase: pyrF (NPX36_09640).

## Pyrimidine deoxyribonucleotide biosynthesis, UDP => dTTP (module M00938, partly present)
(1) UDP => dUDP. Reaction R02018 (NPX36_09615, NPX36_09625, NPX36_09620), as in step 7 of module M00053.
(2) dUDP <=> dUTP. Reaction R02331 (NPX36_08570), as in step 8 of module M00053.
(3) dUTP => dUMP. dUTP + H2O <=> dUMP + Diphosphate (R02100, EC 3.6.1.23). Catalysed by dUTP diphosphatase: dut (NPX36_05305).
(4) dUMP => dTMP. dUMP + 5,10-Methylenetetrahydrofolate <=> Dihydrofolate + dTMP (R02101, EC 2.1.1.45). Catalysed by thymidylate synthase: NPX36_13390.
(5) dTMP => dTDP. Reaction R02094. No gene is listed for this step.
(6) dTDP <=> dTTP. ATP + dTDP <=> ADP + dTTP (R02093, EC 2.7.4.6). Catalysed by nucleoside-diphosphate kinase: NPX36_08570.

## Further reactions
3-Oxopropanoate => 3-Hydroxypropanoate. 3-Hydroxypropanoate + NADP+ <=> 3-Oxopropanoate + NADPH + H+ (R09289, EC 1.1.1.-). Catalysed by 3-hydroxy acid dehydrogenase / malonic semialdehyde reductase: NPX36_11835.
Uracil => UMP. UMP + Diphosphate <=> Uracil + 5-Phospho-alpha-D-ribose 1-diphosphate (R00966, EC 2.4.2.9). Catalysed by uracil phosphoribosyltransferase: upp (NPX36_04280); pyrimidine operon attenuation protein / uracil phosphoribosyltransferase: NPX36_00910, pyrR (NPX36_13150).
UMP => Uridine. UMP + H2O <=> Uridine + Orthophosphate (R00963, EC 3.1.3.5). Catalysed by 5'-nucleotidase: NPX36_13845; 5'/3'-nucleotidase: surE (NPX36_08720).
Uridine => UMP. ATP + Uridine <=> ADP + UMP (R00964, EC 2.7.1.48). Catalysed by uridine kinase: udk (NPX36_00530).
Uridine => UMP. UTP + Uridine <=> UDP + UMP (R00967). Catalysed by uridine kinase: udk.
Uridine => UMP. GTP + Uridine <=> GDP + UMP (R00968, EC 2.7.1.48). Catalysed by uridine kinase: udk.
Uridine => UMP. ITP + Uridine <=> IDP + UMP (R00970). Catalysed by uridine kinase: udk.
Uridine <=> Uracil. Uridine + Orthophosphate <=> Uracil + alpha-D-Ribose 1-phosphate (R01876, EC 2.4.2.3). Catalysed by uridine phosphorylase: NPX36_10845.
Uridine => UMP. dGTP + Uridine <=> dGDP + UMP (R01880). Catalysed by uridine kinase: udk.
Uridine => UMP. dTTP + Uridine <=> dTDP + UMP (R02097). Catalysed by uridine kinase: udk.
Uridine => UMP. dCTP + Uridine <=> dCDP + UMP (R02327). Catalysed by uridine kinase: udk.
Uridine => UMP. dUTP + Uridine <=> dUDP + UMP (R02332). Catalysed by uridine kinase: udk.
dUMP => Deoxyuridine. dUMP + H2O <=> Deoxyuridine + Orthophosphate (R02102, EC 3.1.3.5). Catalysed by 5'-nucleotidase: NPX36_13845; 5'/3'-nucleotidase: surE.
Deoxyuridine => dUMP. ATP + Deoxyuridine <=> ADP + dUMP (R02099, EC 2.7.1.21). Catalysed by thymidine kinase: NPX36_03875.
Deoxyuridine <=> Uracil. Deoxyuridine + Orthophosphate <=> Uracil + 2-Deoxy-D-ribose 1-phosphate (R02484, EC 2.4.2.3). Catalysed by uridine phosphorylase: NPX36_10845.
dTMP => Thymidine. dTMP + H2O <=> Thymidine + Orthophosphate (R01569, EC 3.1.3.5). Catalysed by 5'-nucleotidase: NPX36_13845; 5'/3'-nucleotidase: surE.
Thymidine => dTMP. ATP + Thymidine <=> ADP + dTMP (R01567, EC 2.7.1.21). Catalysed by thymidine kinase: NPX36_03875.
dTTP => dTMP. dTTP + H2O <=> dTMP + Diphosphate (R11323, EC 3.6.1.-). Catalysed by nucleoside triphosphate pyrophosphatase: NPX36_12725.
UTP => UMP. UTP + H2O <=> UMP + Diphosphate (R00662, EC 3.6.1.-). Catalysed by nucleoside triphosphate pyrophosphatase: NPX36_12725.
CTP => CMP. CTP + H2O <=> CMP + Diphosphate (R00515, EC 3.6.1.-). Catalysed by nucleoside triphosphate pyrophosphatase: NPX36_12725.
Cytidine => CMP. ATP + Cytidine <=> ADP + CMP (R00513, EC 2.7.1.48). Catalysed by uridine kinase: udk.
CMP => Cytidine. CMP + H2O <=> Cytidine + Orthophosphate (R00511, EC 3.1.3.5). Catalysed by 5'-nucleotidase: NPX36_13845; 5'/3'-nucleotidase: surE.
Cytidine => CMP. UTP + Cytidine <=> UDP + CMP (R00516). Catalysed by uridine kinase: udk.
CMP <=> CDP. ATP + CMP <=> ADP + CDP (R00512, EC 2.7.4.25). Catalysed by CMP/dCMP kinase: cmk (NPX36_09090).
dCMP => dUMP. dCMP + H2O <=> dUMP + Ammonia (R01663, EC 3.5.4.12). Catalysed by dCMP deaminase: NPX36_03940.
dCMP => Deoxycytidine. dCMP + H2O <=> Deoxycytidine + Orthophosphate (R01664, EC 3.1.3.5). Catalysed by 5'-nucleotidase: NPX36_13845; 5'/3'-nucleotidase: surE.
Deoxycytidine => dCMP. ATP + Deoxycytidine <=> ADP + dCMP (R01666, EC 2.7.1.74). Catalysed by deoxyadenosine/deoxycytidine kinase: NPX36_13370.
dCMP <=> dCDP. ATP + dCMP <=> ADP + dCDP (R01665, EC 2.7.4.25). Catalysed by CMP/dCMP kinase: cmk.
2'-Deoxy-5-hydroxymethylcytidine-5'-diphosphate => 2'-Deoxy-5-hydroxymethylcytidine-5'-triphosphate. 2'-Deoxy-5-hydroxymethylcytidine-5'-diphosphate + ATP <=> 2'-Deoxy-5-hydroxymethylcytidine-5'-triphosphate + ADP (R00139, EC 2.7.4.6). Catalysed by nucleoside-diphosphate kinase: NPX36_08570.
Deoxycytidine => Deoxyuridine. Deoxycytidine + H2O <=> Deoxyuridine + Ammonia (R02485, EC 3.5.4.5). Catalysed by cytidine deaminase: cdd (NPX36_00665).
Cytidine => CMP. GTP + Cytidine <=> GDP + CMP (R00517, EC 2.7.1.48). Catalysed by uridine kinase: udk.
Cytidine => CMP. dATP + Cytidine <=> dADP + CMP (R01548). Catalysed by uridine kinase: udk.
Cytidine => Uridine. Cytidine + H2O <=> Uridine + Ammonia (R01878, EC 3.5.4.5). Catalysed by cytidine deaminase: cdd.
Cytidine => CMP. dGTP + Cytidine <=> dGDP + CMP (R02091). Catalysed by uridine kinase: udk.
Cytidine => CMP. dCTP + Cytidine <=> dCDP + CMP (R02371). Catalysed by uridine kinase: udk.
Cytidine => CMP. dUTP + Cytidine <=> dUDP + CMP (R02372). Catalysed by uridine kinase: udk.
3'-UMP => Uridine. 3'-UMP + H2O <=> Uridine + Orthophosphate (R01877, EC 3.1.3.6). Catalysed by 5'/3'-nucleotidase: surE.
3'-CMP => Cytidine. 3'-CMP + H2O <=> Cytidine + Orthophosphate (R02370, EC 3.1.3.6). Catalysed by 5'/3'-nucleotidase: surE.

## Modules complete in this genome
Pyrimidine ribonucleotide biosynthesis, UMP => UDP/UTP,CDP/CTP (M00052)
Deoxyribonucleotide biosynthesis, ADP/GDP/CDP/UDP => dATP/dGTP/dCTP/dUTP (M00053)
